S-adenosyl-L-methionine biosynthesis in Anaerobranca californiensis DSM 14826

Class: Amino-acid biosynthesis. Proteins placed by automatic annotation (unreviewed entries).

Sub-pathway: S-adenosyl-L-methionine from L-methionine
Step 1 of 1: methionine adenosyltransferase (EC 2.5.1.6). Genes: metK (SAMN02745227_01628, A0A1M6Q396)
  L-methionine + ATP + H2O = S-adenosyl-L-methionine + phosphate + diphosphate [RHEA:21080]
